Carbohydrate-active enzymes of one genome, by CAZy family (locus or protein name [GenBank protein]).
Glycoside Hydrolases (GH) in 31 proteins; GlycosylTransferases (GT) in 34 proteins; Carbohydrate Esterases (CE) in 2 proteins; Carbohydrate-Binding Modules (CBM) in 8 proteins

GH1 (1): ACMC9K_00300 [XOC01797.1]
GH3 (1): ACMC9K_13265 (NagZ) [XOC00163.1]
GH5 (2): ACMC9K_07580 [XOC03159.1]; ACMC9K_14975 [XOC00487.1]
GH13 (5): ACMC9K_17880 [XOC01032.1]; ACMC9K_17850 [XOC01026.1]; ACMC9K_09480 [XOC03508.1]; ACMC9K_09945 [XOC03595.1]; ACMC9K_09485 (TreS) [XOC03509.1]
GH13+CBM20 (1): ACMC9K_17895 (MtA) [XOC01035.1]
GH17 (1): ACMC9K_07040 [XOC03057.1]
GH17+GT2 (1): ACMC9K_06255 [XOC02916.1]
GH19 (1): ACMC9K_21155 [XOC01657.1]
GH23 (5): ACMC9K_08610 [XOC03351.1]; ACMC9K_07615 [XOC03166.1]; ACMC9K_05590 (MltF) [XOC02789.1]; ACMC9K_15650 [XOC00608.1]; ACMC9K_00365 [XOC01810.1]
GH23+CBM50+CBM50+CBM50 (1): ACMC9K_09065 [XOC03433.1]
GH37 (1): ACMC9K_19710 (TreF) [XOC01378.1]
GH39 (1): ACMC9K_13085 [XOC00127.1]
GH73 (1): ACMC9K_06940 (FlgJ) [XOC03038.1]
GH77 (1): ACMC9K_09950 (MalQ) [XOC03596.1]
GH103 (2): ACMC9K_19225 (MltB) [XOC01285.1]; ACMC9K_19190 [XOC01278.1]
GHnc (3): ACMC9K_17440 [XOC00950.1]; ACMC9K_09340 [XOC03484.1]; ACMC9K_13690 [XOC00241.1]
GT2 (6): ACMC9K_13110 [XOC00132.1]; ACMC9K_07555 [XOC03154.1]; ACMC9K_13055 [XOC00121.1]; ACMC9K_11600 (fragment) [XOB99856.1]; ACMC9K_01065 [XOC01940.1]; ACMC9K_19490 [XOC01334.1]
GT2+GT4 (1): ACMC9K_08360 [XOC03303.1]
GT4 (8): ACMC9K_14875 [XOC00468.1]; ACMC9K_11580 [XOC03804.1]; ACMC9K_13075 [XOC00125.1]; ACMC9K_13095 [XOC00129.1]; ACMC9K_13090 [XOC00128.1]; ACMC9K_00290 [XOC01795.1]; ACMC9K_19520 [XOC01340.1]; ACMC9K_11585 [XOB99853.1]
GT5 (1): ACMC9K_09960 (GlgA) [XOC03598.1]
GT9 (2): ACMC9K_19530 (WaaF) [XOC01342.1]; ACMC9K_19525 (WaaC) [XOC01341.1]
GT19 (1): ACMC9K_14630 (LpxB) [XOC00419.1]
GT20 (1): ACMC9K_04785 (OtsA) [XOC02634.1]
GT26 (1): ACMC9K_07550 [XOC03153.1]
GT28 (1): ACMC9K_17075 (MurG) [XOC00880.1]
GT30 (1): ACMC9K_19420 (WaaA) [XOC01322.1]
GT35 (2): ACMC9K_01655 [XOC02052.1]; ACMC9K_20700 (GlgP) [XOC01569.1]
GT51 (3): ACMC9K_02760 [XOC02265.1]; ACMC9K_04645 (MrcB) [XOC02612.1]; ACMC9K_20175 (MtgA) [XOC01468.1]
GT104 (1): ACMC9K_13430 (EarP) [XOC00194.1]
GT119 (2): ACMC9K_17080 (FtsW) [XOC00881.1]; ACMC9K_19230 (RodA) [XOC01286.1]
GT121 (1): ACMC9K_19475 [XOC01331.1]
CE4 (1): ACMC9K_05300 (PuuE) [XOC02732.1]
CE11 (1): ACMC9K_17045 (LpxC) [XOC00874.1]
CBM48+GH13 (2): ACMC9K_09955 (TreZ) [XOC03597.1]; ACMC9K_09935 (GlgX) [XOC03593.1]
CBM50 (3): ACMC9K_00115 [XOC01761.1]; ACMC9K_14515 [XOC03822.1]; ACMC9K_03295 [XOC02362.1]
CBMnc+GH13 (1): ACMC9K_09490 (GlgB) [XOC03510.1]

This is Pseudomonadota bacterium DY0742.